RNA polymerase in Thiohalobacter thiocyanaticus FOKN1

Genome GCF_002356355.1 (Gammaproteobacteria); 8 of 16 orthologous groups present.

- RpoA, DNA-directed RNA polymerase, alpha subunit/40 kD subunit (COG0202): CFK21_RS13100 (WP_096367077.1, 332 aa)
- RpoB, DNA-directed RNA polymerase, beta subunit/140 kD subunit (COG0085): CFK21_RS13260 (WP_096367108.1, 1381 aa)
- RpoC, DNA-directed RNA polymerase, beta' subunit/160 kD subunit (COG0086): CFK21_RS13255 (WP_096367107.1, 1407 aa)
- RpoD, DNA-directed RNA polymerase, sigma subunit (sigma70/sigma32) (COG0568): CFK21_RS00730 (WP_096363757.1, 412 aa), CFK21_RS02110 (WP_096364277.1, 614 aa), CFK21_RS09925 (WP_096366514.1, 323 aa), CFK21_RS14950 (WP_096367650.1, 285 aa)
- RpoE, DNA-directed RNA polymerase specialized sigma subunit, sigma24 family (COG1595): CFK21_RS02585 (WP_096364448.1, 203 aa), CFK21_RS02950 (WP_096364586.1, 187 aa), CFK21_RS05190 (WP_096365424.1, 191 aa), CFK21_RS05590 (WP_096365568.1, 170 aa), CFK21_RS12765 (WP_096367016.1, 183 aa)
- RpoN, DNA-directed RNA polymerase specialized sigma subunit, sigma54 homolog (COG1508): CFK21_RS05005 (WP_096365364.1, 506 aa)
- RpoZ, DNA-directed RNA polymerase, subunit K/omega (COG1758): CFK21_RS00245 (WP_096363587.1, 89 aa)
- FliA, DNA-directed RNA polymerase specialized sigma subunit (COG1191): CFK21_RS07285 (WP_096366044.1, 242 aa)
Not found in this genome: RpoE (COG3343), RpoEps (COG5503), RpoF (COG1460), RPB5 (COG2012), RPB7 (COG1095), RPB9 (COG1594), RPB11 (COG1761), RPC10 (COG1996)
